MapMan bin: DNA damage response > nucleotide excision repair (NER) > DNA repair endonuclease (XPG)
Species: Lolium perenne
Database: MapMan bin assignment (PLAZA 5.0)
Identifier: 14.6.5
Parent bin: DNA damage response > nucleotide excision repair (NER)

Genes assigned to this bin (1):
- V3.Lp_chr4_0G24278
